# Solute transport > channels > AMT family > ammonium transporter (AMT1)

Organism: Marchantia polymorpha
Source: MapMan bin assignment (MapMan store resource 538)

Genes assigned to this bin (9):
- mapoly0060s0090
- mapoly0077s0028
- mapoly0077s0030
- mapoly0077s0031
- mapoly0081s0029
- mapoly0081s0031
- mapoly0081s0032
- mapoly0081s0034
- mapoly0198s0006

Identifier: 24.3.4.1
Parent bin: Solute transport > channels > AMT family
